Organism: Spirodela polyrhiza
Source: MapMan bin assignment (PLAZA 5.0)

Genes assigned to this bin (3):
- Spipo13G0009100
- Spipo3G0087700
- Spipo9G0040800

MapMan bin: Protein modification > phosphorylation > TKL protein kinase superfamily > URK kinase families > protein kinase (URK-1)
Identifier: 18.4.1.29.1
Parent bin: Protein modification > phosphorylation > TKL protein kinase superfamily > URK kinase families
